Pathway: Starch and sucrose metabolism - Xanthomonas citri subsp. citri 306
KEGG pathway xac00500
Organism: Xanthomonas citri subsp. citri 306 (Prokaryotes > Bacteria > other Gammaproteobacteria > Xanthomonas)
Genes are placed on KEGG's reference pathway by orthology. The organism may not use every step.
Class: Metabolism > Carbohydrate metabolism

Trehalose biosynthesis, D-glucose-1P => trehalose (module M00565, partly present):
(1) D-Glucose 1-phosphate => ADP-glucose. Reaction R00948. No gene is listed for this step.
(2) ADP-glucose => Amylose. ADP-glucose + Amylose <=> ADP + Amylose (R02421, EC 2.4.1.21). Catalysed by starch synthase: glgA (XAC0425).
(3) Amylose <=> Starch (R02110, EC 2.4.1.18). Catalysed by 1,4-alpha-glucan branching enzyme: glgB1 (XAC0156), glgB2 (XAC0426).
(4) Starch => Maltodextrin. Starch + n H2O <=> (n+1) Maltodextrin (R11261, EC 3.2.1.68). Catalysed by isoamylase: glgX (XAC3254), glgX (XAC0431).
(5) Maltodextrin <=> 1-alpha-D-[(1->4)-alpha-D-Glucosyl](n-1)-alpha-D-glucopyranoside (R01824, EC 5.4.99.15). Catalysed by (1->4)-alpha-D-glucan 1-alpha-D-glucosylmutase: glgY (XAC0429).
(6) 1-alpha-D-[(1->4)-alpha-D-Glucosyl](n-1)-alpha-D-glucopyranoside => alpha,alpha-Trehalose. 1-alpha-D-[(1->4)-alpha-D-Glucosyl](n-1)-alpha-D-glucopyranoside + H2O <=> alpha,alpha-Trehalose + Maltodextrin (R11256, EC 3.2.1.141). Catalysed by maltooligosyltrehalose trehalohydrolase: XAC0427.

Further reactions:
- D-Glucose 1-phosphate => UDP-glucose. UTP + D-Glucose 1-phosphate <=> Diphosphate + UDP-glucose (R00289, EC 2.7.7.9). Catalysed by UTP--glucose-1-phosphate uridylyltransferase: galU (XAC2292).
- Starch => D-Glucose 1-phosphate. Starch + Orthophosphate <=> Amylose + D-Glucose 1-phosphate (R02111, EC 2.4.1.1). Catalysed by 4-alpha-glucanotransferase: malQ (XAC0428).
- D-Glucose 1-phosphate <=> D-Glucose 6-phosphate (R08639, EC 5.4.2.2). Catalysed by phosphomannomutase / phosphoglucomutase: xanA (XAC3579), algC (XAC3912).
- D-Glucose => D-Glucose 6-phosphate. ATP + D-Glucose <=> ADP + D-Glucose 6-phosphate (R00299, EC 2.7.1.2). Catalysed by glucokinase: glk (XAC2070), glk (XAC3120), glk (XAC3070).
- alpha,alpha-Trehalose => D-Glucose. alpha,alpha-Trehalose + H2O <=> 2 D-Glucose (R00010, EC 3.2.1.28). Catalysed by alpha,alpha-trehalase: treA (XAC0604).
- D-Glucose 6-phosphate <=> D-Fructose 6-phosphate (R00771, EC 5.3.1.9). Catalysed by glucose-6-phosphate isomerase: pgi (XAC1788).
- UDP-glucose + D-Glucose 6-phosphate => alpha,alpha'-Trehalose 6-phosphate. UDP-glucose + alpha-D-Glucose 6-phosphate <=> UDP + alpha,alpha'-Trehalose 6-phosphate (R02737, EC 2.4.1.15). Catalysed by trehalose 6-phosphate synthase: ostA (XAC3211).
- alpha,alpha'-Trehalose 6-phosphate => alpha,alpha-Trehalose. alpha,alpha'-Trehalose 6-phosphate + H2O <=> alpha,alpha-Trehalose + Orthophosphate (R02778, EC 3.1.3.12). Catalysed by trehalose 6-phosphate phosphatase: ostB (XAC3209).
- alpha-Maltose 1-phosphate => Amylose. alpha-Maltose 1-phosphate + Amylose(n) <=> Orthophosphate + Amylose(n+2) (R09994, EC 2.4.99.16). Catalysed by starch synthase (maltosyl-transferring): XAC0154.
- Cellobiose => D-Glucose. Cellobiose + H2O <=> 2 D-Glucose (R00306, EC 3.2.1.21). Catalysed by beta-glucosidase: bglX (XAC3869), bglS (XAC1448), XAC3076, XAC4231, celD (XAC1793).
- 6-Phospho-beta-D-glucosyl-(1,4)-D-glucose => D-Glucose 6-phosphate + D-Glucose. 6-Phospho-beta-D-glucosyl-(1,4)-D-glucose + H2O <=> D-Glucose + D-Glucose 6-phosphate (R00839, EC 3.2.1.86). Catalysed by 6-phospho-beta-glucosidase: celF (XAC3081).
- Cellulose => Cellodextrin. Cellulose + H2O <=> Cellulose + Cellodextrin (R11307, EC 3.2.1.4). Catalysed by endoglucanase: engXCA (XAC0612), egl2 (XAC2522), egl (XAC0028), egl (XAC0029), egl (XAC0030), XAC0346.
- Cellodextrin => Cellobiose + D-Glucose. Cellodextrin + (n-2) H2O <=> (n-2) D-Glucose + Cellobiose (R02887, EC 3.2.1.21). Catalysed by beta-glucosidase: bglX, bglS, XAC3076, XAC4231, celD.
- Cellodextrin <=> Cellobiose (R11308, EC 3.2.1.4). Catalysed by endoglucanase: engXCA, egl2, egl, XAC0346.
- Starch <=> Dextrin + Maltose (R02112, EC 3.2.1.1). Catalysed by alpha-amylase: amy (XAC0798); maltose alpha-D-glucosyltransferase / alpha-amylase: XAC0155.
- Maltose => D-Glucose. Maltose + H2O <=> 2 D-Glucose (R00028, EC 3.2.1.20). Catalysed by alpha-glucosidase: aglA (XAC2602), aglA (XAC2599), susB (XAC3313).
- Maltose <=> alpha,alpha-Trehalose (R01557, EC 5.4.99.16). Catalysed by maltose alpha-D-glucosyltransferase / alpha-amylase: XAC0155.
- Maltose => D-Glucose + Amylose. Amylose + n D-Glucose <=> n Maltose (R05196, EC 2.4.1.25). Catalysed by 4-alpha-glucanotransferase: malQ.
- Starch <=> Cyclomaltodextrin (R11260, EC 2.4.1.19). Catalysed by cyclomaltodextrin glucanotransferase: cgt (XAC2596).
- Maltodextrin => Maltose. Maltodextrin + H2O <=> Maltose (R11262, EC 3.2.1.1). Catalysed by alpha-amylase: amy; maltose alpha-D-glucosyltransferase / alpha-amylase: XAC0155.
- Sucrose => D-Glucose + D-Fructose. Sucrose + H2O <=> D-Fructose + D-Glucose (R00801, EC 3.2.1.20). Catalysed by alpha-glucosidase: aglA, susB.
- D-Fructose => D-Fructose 6-phosphate. ATP + D-Fructose <=> ADP + D-Fructose 6-phosphate (R00760, EC 2.7.1.4). Catalysed by fructokinase: scrK (XAC1557).
- Sucrose => D-Fructose + Amylose. Sucrose + Amylose <=> D-Fructose + Amylose (R01823, EC 2.4.1.4). Catalysed by amylosucrase: XAC3490.
- UDP-glucose => Cellulose. UDP-glucose + Cellulose <=> UDP + Cellulose (R02889, EC 2.4.1.12). Catalysed by cellulose synthase (UDP-forming): bcsA (XAC3518).
- beta-D-Glucoside => D-Glucose. beta-D-Glucoside + H2O <=> D-Glucose + ROH (R03527, EC 3.2.1.21). Catalysed by beta-glucosidase: bglX, bglS, XAC3076, XAC4231, celD.
